MapMan bin: Photosynthesis > photophosphorylation > cytochrome b6/f complex > assembly > CCB cytochrome b6 maturation system (system IV) > assembly factor (CCB3)
Species: Acer truncatum
Database: MapMan bin assignment (PLAZA 5.0)
Identifier: 1.1.2.9.1.3
Parent bin: Photosynthesis > photophosphorylation > cytochrome b6/f complex > assembly > CCB cytochrome b6 maturation system (system IV)

Genes assigned to this bin (2):
- Atru.chr11.1233
- Atru.chr11.1321
